RNA processing > RNA modification > tRNA methylation > TRM6-TRM61 tRNA adenosine-methyltransferase complex
Saccharum spontaneum, MapMan bin assignment (PLAZA 5.0)

Identifier: 16.5.7.1
Parent bin: RNA processing > RNA modification > tRNA methylation
Child terms with annotated genes: RNA processing > RNA modification > tRNA methylation > TRM6-TRM61 tRNA adenosine-methyltransferase complex > component TRM61 (5); RNA processing > RNA modification > tRNA methylation > TRM6-TRM61 tRNA adenosine-methyltransferase complex > component TRM6 (4)

RNA processing > RNA modification > tRNA methylation > TRM6-TRM61 tRNA adenosine-methyltransferase complex > component TRM61 (5):
- Sspon.07G0016160-1A
- Sspon.07G0016160-1P
- Sspon.07G0016160-2B
- Sspon.07G0016160-3C
- Sspon.07G0016160-4D

RNA processing > RNA modification > tRNA methylation > TRM6-TRM61 tRNA adenosine-methyltransferase complex > component TRM6 (4):
- Sspon.03G0027730-1B
- Sspon.03G0027730-1P
- Sspon.03G0027730-3D
- Sspon.03G0027730-2C
